Organism: Candidatus Chloroploca asiatica. Proteins placed by automatic annotation (unreviewed entries).

Sub-pathway: iminoaspartate from L-aspartate (oxidase route)
Step 1 of 1: L-aspartate oxidase (EC 1.4.3.16). Genes: A9Q02_04950 (A0A2H3KQ19)
  L-aspartate + O2 = iminosuccinate + H2O2 [RHEA:25876]

Sub-pathway: nicotinate D-ribonucleotide from nicotinate
Step 1 of 1: nicotinate phosphoribosyltransferase (EC 6.3.4.21). Genes: A9Q02_17720 (A0A2H3KZD9)
  5-phospho-alpha-D-ribose 1-diphosphate + nicotinate + ATP + H2O = nicotinate beta-D-ribonucleotide + ADP + phosphate + diphosphate [RHEA:36163]

Sub-pathway: nicotinate D-ribonucleotide from quinolinate
Step 1 of 1: nicotinate-nucleotide diphosphorylase (carboxylating) (EC 2.4.2.19). Genes: A9Q02_01675 (A0A2H3KL15)
  nicotinate beta-D-ribonucleotide + CO2 + diphosphate = quinolinate + 5-phospho-alpha-D-ribose 1-diphosphate + 2 H(+) [RHEA:12733]

Sub-pathway: deamido-NAD(+) from nicotinate D-ribonucleotide
Step 1 of 1: nicotinate-nucleotide adenylyltransferase (EC 2.7.7.18). Genes: nadD (A9Q02_02020, A0A2H3L8V5)
  nicotinate beta-D-ribonucleotide + ATP + H(+) = deamido-NAD(+) + diphosphate [RHEA:22860]

Sub-pathway: NAD(+) from deamido-NAD(+) (L-Gln route)
Step 1 of 1: NAD(+) synthase (glutamine-hydrolyzing) (EC 6.3.5.1). Genes: nadE (A9Q02_03480, A0A2H3KJP0)
  deamido-NAD(+) + L-glutamine + ATP + H2O = L-glutamate + AMP + diphosphate + NAD(+) + H(+) [RHEA:24384]

Not placed at a step:
Other members. Genes: A9Q02_04945 (A0A2H3KHJ3), A9Q02_17180 (A0A2H3KRL0)

Pathway: NAD(+) biosynthesis (cofactor biosynthesis) in Candidatus Chloroploca asiatica.
